Protein neddylation in Loxodonta africana

Class: Protein modification. Proteins placed by automatic annotation (unreviewed entries).

Other members. Genes: ENSLAFG00000004088.3 (G3STL9), NAE1 (G3TQ79)
